A KEGG organism pathway
Organism: Candidatus Lokiarchaeum ossiferum (Prokaryotes > Archaea > Promethearchaeota > Lokiarchaeum)
Projected from a reference pathway through KEGG orthologs, so not all of it need apply to this organism.

Reactions
- L-Glutamate <=> Ammonia + 2-Oxoglutarate. L-Glutamate + NAD+ + H2O <=> 2-Oxoglutarate + Ammonia + NADH + H+ (R00243, EC 1.4.1.3). Catalysed by glutamate dehydrogenase (NAD(P)+): NEF87_004430, NEF87_004432.
- L-Glutamate <=> Ammonia + 2-Oxoglutarate. L-Glutamate + NADP+ + H2O <=> 2-Oxoglutarate + Ammonia + NADPH + H+ (R00248, EC 1.4.1.13, 1.4.1.3, 1.4.1.4). Catalysed by glutamate dehydrogenase (NAD(P)+): NEF87_004430, NEF87_004432; glutamate dehydrogenase (NADP+): NEF87_004433; glutamate synthase (NADPH) small chain: NEF87_003529.
- L-Glutamine + 2-Oxoglutarate => L-Glutamate. 2 L-Glutamate + NADP+ <=> L-Glutamine + 2-Oxoglutarate + NADPH + H+ (R00114, EC 1.4.1.13). Catalysed by glutamate synthase (NADPH) small chain: NEF87_003529.
- L-Glutamate => L-Glutamine. ATP + L-Glutamate + Ammonia <=> ADP + Orthophosphate + L-Glutamine (R00253, EC 6.3.1.2). Catalysed by glutamine synthetase: NEF87_001353, NEF87_001499.
- L-Glutamine => Ammonia + L-Glutamate. L-Glutamine + H2O <=> L-Glutamate + Ammonia (R00256, EC 3.5.1.2, 6.3.5.5). Catalysed by carbamoyl-phosphate synthase large subunit: NEF87_000750; carbamoyl-phosphate synthase small subunit: NEF87_000749; phosphoribosylformylglycinamidine synthase subunit PurQ / glutaminase: NEF87_004563.
- L-Glutamine => Carbamoyl phosphate. 2 ATP + L-Glutamine + HCO3- + H2O <=> 2 ADP + Orthophosphate + L-Glutamate + Carbamoyl phosphate (R00575, EC 6.3.5.5). Catalysed by carbamoyl-phosphate synthase large subunit: NEF87_000750; carbamoyl-phosphate synthase small subunit: NEF87_000749.
- L-Glutamine => D-Glucosamine 6-phosphate. L-Glutamine + D-Fructose 6-phosphate <=> L-Glutamate + D-Glucosamine 6-phosphate (R00768, EC 2.6.1.16). Catalysed by glutamine---fructose-6-phosphate transaminase (isomerizing): NEF87_001824, NEF87_002319, NEF87_002857.
- L-Glutamine => 5-Phosphoribosylamine. 5-Phosphoribosylamine + Diphosphate + L-Glutamate <=> L-Glutamine + 5-Phospho-alpha-D-ribose 1-diphosphate + H2O (R01072, EC 2.4.2.14). Catalysed by amidophosphoribosyltransferase: NEF87_001091, NEF87_004562.
- (S)-1-Pyrroline-5-carboxylate <=> L-Glutamate. (S)-1-Pyrroline-5-carboxylate + NAD+ + 2 H2O <=> L-Glutamate + NADH + H+ (R00707, EC 1.2.1.88). Catalysed by 1-pyrroline-5-carboxylate dehydrogenase: NEF87_002492, NEF87_000294.
- (S)-1-Pyrroline-5-carboxylate <=> L-Glutamate. (S)-1-Pyrroline-5-carboxylate + NADP+ + 2 H2O <=> L-Glutamate + NADPH + H+ (R00708, EC 1.2.1.88). Catalysed by 1-pyrroline-5-carboxylate dehydrogenase: NEF87_002492, NEF87_000294.
- L-Aspartate <=> Oxaloacetate. L-Aspartate + 2-Oxoglutarate <=> Oxaloacetate + L-Glutamate (R00355, EC 2.6.1.1). Catalysed by aspartate aminotransferase: NEF87_000606.
- L-Aspartate => Oxaloacetate. L-Aspartate + H2O + Oxygen <=> Oxaloacetate + Ammonia + Hydrogen peroxide (R00357, EC 1.4.3.16). Catalysed by L-aspartate oxidase: NEF87_003737.
- L-Asparagine => L-Aspartate. L-Asparagine + H2O <=> L-Aspartate + Ammonia (R00485, EC 3.5.1.1). Catalysed by L-asparaginase / beta-aspartyl-peptidase: NEF87_001326, NEF87_000283.
- L-Aspartate <=> D-Aspartate (R00491, EC 5.1.1.13). Catalysed by aspartate racemase: NEF87_000285.
- L-Aspartate <=> L-Asparagine. ATP + L-Aspartate + L-Glutamine + H2O <=> AMP + Diphosphate + L-Asparagine + L-Glutamate (R00578, EC 6.3.5.4). Catalysed by asparagine synthase (glutamine-hydrolysing): NEF87_000258.
- L-Aspartate => N6-(1,2-Dicarboxyethyl)-AMP. GTP + IMP + L-Aspartate <=> GDP + Orthophosphate + N6-(1,2-Dicarboxyethyl)-AMP (R01135, EC 6.3.4.4). Catalysed by adenylosuccinate synthase: NEF87_000614.
- N6-(1,2-Dicarboxyethyl)-AMP => Fumarate. N6-(1,2-Dicarboxyethyl)-AMP <=> Fumarate + AMP (R01083, EC 4.3.2.2). Catalysed by adenylosuccinate lyase: NEF87_003996.
- L-Aspartate => N-Carbamoyl-L-aspartate. Carbamoyl phosphate + L-Aspartate <=> Orthophosphate + N-Carbamoyl-L-aspartate (R01397, EC 2.1.3.2). Catalysed by aspartate carbamoyltransferase catalytic subunit: NEF87_001567; aspartate carbamoyltransferase regulatory subunit: NEF87_002726.

Other genes on the map
- NEF87_000668: Glutamyl-tRNA(Gln) amidotransferase subunit

The pathway described above: Alanine, aspartate and glutamate metabolism - Candidatus Lokiarchaeum ossiferum
KEGG pathway lob00250
Class: Metabolism > Amino acid metabolism
